Organism: Pseudomonas syringae. Proteins placed by automatic annotation (unreviewed entries).

Sub-pathway: 5-aminolevulinate from L-glutamyl-tRNA(Glu)
Step 1 of 2: glutamyl-tRNA reductase (EC 1.2.1.70). Genes: hemA (IV01_02340, A0A085VQE8)
  (S)-4-amino-5-oxopentanoate + tRNA(Glu) + NADP(+) = L-glutamyl-tRNA(Glu) + NADPH + H(+) [RHEA:12344]
Step 2 of 2: glutamate-1-semialdehyde 2,1-aminomutase (EC 5.4.3.8). Genes: hemL (IV01_20665, A0A085VCH5)
  (S)-4-amino-5-oxopentanoate = 5-aminolevulinate [RHEA:14265]

Sub-pathway: coproporphyrinogen-III from 5-aminolevulinate
Step 1 of 4: porphobilinogen synthase (EC 4.2.1.24). Genes: IV01_00835 (A0A085VR33)
  2 5-aminolevulinate = porphobilinogen + 2 H2O + H(+) [RHEA:24064]
Step 2 of 4: hydroxymethylbilane synthase (EC 2.5.1.61). Genes: hemC (IV01_08700, A0A085VM96)
  4 porphobilinogen + H2O = hydroxymethylbilane + 4 NH4(+) [RHEA:13185]
Step 3 of 4: uroporphyrinogen-III synthase (EC 4.2.1.75). Genes: IV01_08705 (A0A085VM97)
  hydroxymethylbilane = uroporphyrinogen III + H2O [RHEA:18965]
Step 4 of 4: uroporphyrinogen decarboxylase (EC 4.1.1.37). Genes: hemE (IV01_10390, A0A085VKU5)
  uroporphyrinogen III + 4 H(+) = coproporphyrinogen III + 4 CO2 [RHEA:19865]

Sub-pathway: protoporphyrinogen-IX from coproporphyrinogen-III (AdoMet route)
Step 1 of 1: coproporphyrinogen dehydrogenase (EC 1.3.98.3). Genes: IV01_11575 (A0A085VJT2)
  coproporphyrinogen III + 2 S-adenosyl-L-methionine = protoporphyrinogen IX + 2 5'-deoxyadenosine + 2 L-methionine + 2 CO2 [RHEA:15425]

Sub-pathway: protoporphyrinogen-IX from coproporphyrinogen-III (O2 route)
Step 1 of 1: coproporphyrinogen oxidase (EC 1.3.3.3). Genes: hemF (IV01_11920, A0A085VIR8)
  coproporphyrinogen III + O2 + 2 H(+) = protoporphyrinogen IX + 2 CO2 + 2 H2O [RHEA:18257]

Sub-pathway: protoporphyrin-IX from protoporphyrinogen-IX
Step 1 of 1. Genes: IV01_19985 (A0A085VD80)
  protoporphyrinogen IX + 3 A = protoporphyrin IX + 3 AH2 [RHEA:62000]

Pathway: protoporphyrin-IX biosynthesis (porphyrin-containing compound metabolism) in Pseudomonas syringae.
